# RNA biosynthesis > RNA polymerase II-dependent transcription > transcription elongation > TFIIs transcription elongation factor

Organism: Trochodendron aralioides
Source: MapMan bin assignment (PLAZA 5.0)

Genes assigned to this bin (2):
- TAR369G0520
- TAR623G1532

Identifier: 15.3.5.6
Parent bin: RNA biosynthesis > RNA polymerase II-dependent transcription > transcription elongation
